molybdenum cofactor biosynthesis

Organism: Amaranthus hypochondriacus
Source: AhypochondriacusCyc enzyme list, placed on PMN pathways by enzyme name (computationally predicted pathway/genome database)

Identifier: PWY-8171
Synonyms: moco biosynthesis; molybdopterin biosynthesis
Pathway class: Molybdenum-Containing Cofactor Biosynthesis
Linked pathways: MoO2(OH)-molybdopterin cofactor -> bis(guanylyl molybdenum cofactor) biosynthesis -> guanylyl molybdenum cofactor biosynthesis -> cytidylyl molybdenum cofactor biosynthesis; molybdopterin -> molybdenum cofactor biosynthesis; MoO2-molybdopterin cofactor -> bis(guanylyl molybdenum cofactor) biosynthesis -> guanylyl molybdenum cofactor biosynthesis -> cytidylyl molybdenum cofactor biosynthesis; MoO2-molybdopterin cofactor -> bis(guanylyl molybdenum cofactor) biosynthesis -> cytidylyl molybdenum cofactor biosynthesis -> guanylyl molybdenum cofactor biosynthesis
Evidence in the reference record: experimental

Reactions in order:
1. ATP [in] + molybdate [out] + H2O [in] => ADP [in] + phosphate [in] + molybdate [in] + H+ [in] (EC 7.3.2.5; ABC-19-RXN; location: inner membrane (sensu Gram-negative Bacteria))
   enzyme: transport of molybdate, encoded by AH003183
2. H+ + molybdopterin + ATP => adenylyl-molybdopterin + diphosphate (EC 2.7.7.75; RXN-8344)
   enzyme: molybdopterin adenylyltransferase, encoded by AH013878
3. adenylyl-molybdopterin + molybdate + H+ => MoO2-molybdopterin cofactor + AMP + H2O (EC 2.10.1.1; RXN-8348)
   enzyme: molybdopterin molybdotransferase, encoded by AH013878
   follows step 1

Genes (2): AH003183, AH013878
